KBase model GCF_000183665.1: Thiamine metabolism
Organism: Candidatus Liberibacter solanacearum CLso-ZC1
4 reactions and 1 gene.
The model file names no subsystems; reactions are grouped by the subsystem or pathway that their identifiers have in BiGG, VMH, KEGG or MetaCyc, so a group may be only a fragment of its pathway.

reaction | equation | compartment | EC | gene rule | PMID
rxn03909_c0: 1-Deoxy-D-xylulose-5-phosphate pyruvate-lyase (carboxylating) | Pyruvate + H+ + Glyceraldehyde3-phosphate -> CO2 + 1-deoxy-D-xylulose5-phosphate | cytosol | 2.2.1.7 | - | -
rxn03075_c0: ATP:4-methyl-5-(2-hydroxyethyl)-thiazole 2-phosphotransferase | ADP + H+ + 4-Methyl-5--2-phosphoethyl-thiazole -> ATP + 4-Methyl-5--2-hydroxyethyl-thiazole | cytosol | 2.7.1.50 | - | -
rxn01537_c0: Thiamin hydrolase | H+ + Toxopyrimidine + 4-Methyl-5--2-hydroxyethyl-thiazole -> H2O + Thiamin | cytosol | 3.5.99.2 | - | -
rxn00440_c0: ATP:thiamine diphosphotransferase | ATP + Thiamin <-> AMP + TPP + H+ | cytosol | 2.7.6.2 | CKC_RS04020 | -